Organism: Leptospira idonii. Proteins placed by automatic annotation (unreviewed entries).

Sub-pathway: L-tryptophan from chorismate
Step 2 of 5: anthranilate phosphoribosyltransferase (EC 2.4.2.18). Genes: trpD (EHS15_05040, A0A4R9M2G3)
  N-(5-phospho-beta-D-ribosyl)anthranilate + diphosphate = 5-phospho-alpha-D-ribose 1-diphosphate + anthranilate [RHEA:11768]
Step 3 of 5: phosphoribosylanthranilate isomerase (EC 5.3.1.24). Genes: trpF (EHS15_02330, A0A4R9M4D6)
  N-(5-phospho-beta-D-ribosyl)anthranilate = 1-(2-carboxyphenylamino)-1-deoxy-D-ribulose 5-phosphate [RHEA:21540]
Step 4 of 5: indole-3-glycerol-phosphate synthase (EC 4.1.1.48). Genes: trpC (EHS15_02725, A0A4R9M3R8)
  1-(2-carboxyphenylamino)-1-deoxy-D-ribulose 5-phosphate + H(+) = (1S,2R)-1-C-(indol-3-yl)glycerol 3-phosphate + CO2 + H2O [RHEA:23476]
Step 5 of 5: tryptophan synthase (EC 4.2.1.20). Genes: trpB (EHS15_00720, A0A4R9M5I6), trpA (EHS15_00725, A0A4V3JYG8)
  (1S,2R)-1-C-(indol-3-yl)glycerol 3-phosphate + L-serine = D-glyceraldehyde 3-phosphate + L-tryptophan + H2O [RHEA:10532]

Pathway: L-tryptophan biosynthesis (amino-acid biosynthesis) in Leptospira idonii.
